Organism: Penicillium rubens Wisconsin 54-1255. Proteins placed by automatic annotation (unreviewed entries).

Sub-pathway: 5-aminolevulinate from glycine
Step 1 of 1: 5-aminolevulinate synthase (EC 2.3.1.37). Genes: Pc22g13500 (B6HT78)
  succinyl-CoA + glycine + H(+) = 5-aminolevulinate + CO2 + CoA [RHEA:12921]

Sub-pathway: coproporphyrinogen-III from 5-aminolevulinate
Step 1 of 4: porphobilinogen synthase (EC 4.2.1.24). Genes: Pc16g01700 (B6H727)
  2 5-aminolevulinate = porphobilinogen + 2 H2O + H(+) [RHEA:24064]
Step 2 of 4: hydroxymethylbilane synthase (EC 2.5.1.61). Genes: Pc21g06870 (B6HJQ4), Pc22g16690 (B6HRK2)
  4 porphobilinogen + H2O = hydroxymethylbilane + 4 NH4(+) [RHEA:13185]
Step 4 of 4: uroporphyrinogen decarboxylase (EC 4.1.1.37). Genes: Pc16g10100 (B6H917)
  uroporphyrinogen III + 4 H(+) = coproporphyrinogen III + 4 CO2 [RHEA:19865]
  uroporphyrinogen I + 4 H(+) = coproporphyrinogen I + 4 CO2 [RHEA:31239]

Sub-pathway: protoporphyrin-IX from protoporphyrinogen-IX
Step 1 of 1: protoporphyrinogen oxidase (EC 1.3.3.4). Genes: Pc22g13300 (B6HT58)
  protoporphyrinogen IX + 3 O2 = protoporphyrin IX + 3 H2O2 [RHEA:25576]

Not placed at a step:
Other members. Genes: Pc12g05380 (B6GZ66), Pc22g01660 (B6HPM0)

Pathway: protoporphyrin-IX biosynthesis (porphyrin-containing compound metabolism) in Penicillium rubens Wisconsin 54-1255.
